A KEGG organism pathway
Organism: Paracidovorax citrulli (Prokaryotes > Bacteria > Betaproteobacteria > Paracidovorax)
Projected from a reference pathway through KEGG orthologs, so not all of it need apply to this organism.

Genes:
  Aave_4289: heat shock protein Hsp90 [K04079]
  Aave_1292: heat shock protein Hsp20 [K13993]
  Aave_2152: molecular chaperone [K13993]

This pathway is Protein processing in endoplasmic reticulum - Paracidovorax citrulli.
KEGG pathway aav04141
Class: Genetic Information Processing > Folding, sorting and degradation

The endoplasmic reticulum (ER) is a subcellular organelle where proteins are folded with the help of lumenal chaperones. Newly synthesized peptides enter the ER via the sec61 pore and are glycosylated. Correctly folded proteins are packaged into transport vesicles that shuttle them to the Golgi complex. Misfolded proteins are retained within the ER lumen in complex with molecular chaperones. Proteins that are terminally misfolded bind to BiP and are directed toward degradation through the proteasome in a process called ER-associated degradation (ERAD). Accumulation of misfolded proteins in the ER causes ER stress and activates a signaling pathway called the unfolded protein response (UPR). In certain severe situations, however, the protective mechanisms activated by the UPR are not sufficient to restore normal ER function and cells die by apoptosis.
